Steroid biosynthesis - Streptomyces noursei ZPM
KEGG pathway sall00100
Organism: Streptomyces noursei ZPM (Prokaryotes > Bacteria > Actinomycetota > Streptomyces)
Projected from a reference pathway through KEGG orthologs, so not all of it need apply to this organism.
Class: Metabolism > Lipid metabolism

Reactions
* Vitamin D3 => Calcidiol. Vitamin D3 + Oxygen + 2 Reduced ferredoxin + 2 H+ <=> Calcidiol + 2 Oxidized ferredoxin + H2O (R11458, EC 1.14.15.22). Catalysed by vitamin D 1,25-hydroxylase: SAZ_02815.
* Calcidiol => Calcitriol. Calcidiol + Oxygen + 2 Reduced ferredoxin + 2 H+ <=> Calcitriol + 2 Oxidized ferredoxin + H2O (R11459, EC 1.14.15.22). Catalysed by vitamin D 1,25-hydroxylase: SAZ_02815.

Other genes on the map
* 1,25-hydroxylase: [EC:1.14.15.22]

Compounds on the reference map, across all species
Cholesterol; trans,trans-Farnesyl diphosphate; Squalene; (S)-2,3-Epoxysqualene; 7-Dehydrocholesterol; Lathosterol; Calcidiol; Calcitriol; Ergosterol; Lanosterol; beta-Sitosterol; Campesterol; Desmosterol; Cycloartenol; Obtusifoliol; Cycloeucalenol; Cholesterol ester; Presqualene diphosphate; 5alpha-Cholest-8-en-3beta-ol; Fecosterol; 4alpha-Methylzymosterol; 7-Dehydrodesmosterol; 14-Demethyllanosterol; 24,25-Dihydrolanosterol; Zymosterol; 5alpha-Cholesta-7,24-dien-3beta-ol; Ergosta-5,7,22,24(28)-tetraen-3beta-ol; Vitamin D2; Stigmasterol; Vitamin D3; Secalciferol; Brassicasterol; Isofucosterol; 24-Methylidenecycloartanol; 4,4-Dimethyl-5alpha-cholesta-8,14,24-trien-3beta-ol; 4alpha-Methyl-5alpha-ergosta-8,14,24(28)-trien-3beta-ol; 24-Methylenelophenol; 24-Ethylidenelophenol; 4alpha-Methylfecosterol; Episterol; 5-Dehydroepisterol; 24-Methylenecholesterol; Delta7-Avenasterol; 5-Dehydroavenasterol; 4alpha-Methylzymosterol-4-carboxylate; 3-Keto-4-methylzymosterol; 4,4-Dimethyl-5alpha-cholesta-8-en-3beta-ol; Calcitetrol; 24-epi-Campesterol; 4alpha-Carboxy-5alpha-cholesta-8,24-dien-3beta-ol; 3beta-Hydroxy-4beta,14alpha-dimethyl-9beta,19-cyclo-5alpha-ergost-24(24(1))-en-4alpha-carboxylate; 3beta-Hydroxyergosta-7,24(24(1))-dien-4alpha-carboxylate; 4alpha-Carboxy-stigmasta-7,24(24(1))-dien-3beta-ol; Cycloeucalenone; Episterone; Avenastenone; Zymosterone

Related pathways
* Terpenoid backbone biosynthesis; Steroid degradation
